Amino sugar and nucleotide sugar metabolism - Garra rufa (doctor fish)
KEGG pathway grf00520
Organism: Garra rufa (doctor fish) (Eukaryotes > Animals > Fishes > Cypriniformes)
Projected from a reference pathway through KEGG orthologs, so not all of it need apply to this organism.
Class: Metabolism > Glycan biosynthesis and metabolism

[UDP-GlcNAc biosynthesis, eukaryotes, Fru-6P => UDP-GlcNAc (module M00892, complete in this genome)]
1) D-Fructose 6-phosphate => D-Glucosamine 6-phosphate. L-Glutamine + D-Fructose 6-phosphate <=> L-Glutamate + D-Glucosamine 6-phosphate (R00768, EC 2.6.1.16). Catalysed by glutamine---fructose-6-phosphate transaminase (isomerizing): gfpt1 (141286660).
2) D-Glucosamine 6-phosphate => N-Acetyl-D-glucosamine 6-phosphate. Acetyl-CoA + D-Glucosamine 6-phosphate <=> CoA + N-Acetyl-D-glucosamine 6-phosphate (R02058, EC 2.3.1.4). Catalysed by glucosamine-phosphate N-acetyltransferase: gnpnat1 (141295974).
3) N-Acetyl-D-glucosamine 6-phosphate <=> N-Acetyl-alpha-D-glucosamine 1-phosphate (R08193, EC 5.4.2.3). Catalysed by phosphoacetylglucosamine mutase: pgm3 (141333276).
4) N-Acetyl-alpha-D-glucosamine 1-phosphate => UDP-N-acetyl-alpha-D-glucosamine. UTP + N-Acetyl-alpha-D-glucosamine 1-phosphate <=> Diphosphate + UDP-N-acetyl-alpha-D-glucosamine (R00416, EC 2.7.7.23). Catalysed by UDP-N-acetylglucosamine/UDP-N-acetylgalactosamine diphosphorylase: uap1l1 (141335173), uap1 (141347481).

[UDP-Glc biosynthesis, Glc => UDP-Glc (module M00549, complete in this genome)]
1) alpha-D-Glucose => alpha-D-Glucose 6-phosphate. ATP + alpha-D-Glucose <=> ADP + alpha-D-Glucose 6-phosphate (R01786, EC 2.7.1.1, 2.7.1.2). Catalysed by hexokinase: hk1 (141325369), hkdc1 (141325370), hk2 (141335242); glucokinase: gck (141286786), 141287631.
2) alpha-D-Glucose 6-phosphate <=> D-Glucose 1-phosphate. D-Glucose 1-phosphate <=> alpha-D-Glucose 6-phosphate (R00959, EC 5.4.2.2). Catalysed by phosphoglucomutase: 141344262, pgm1 (141346742).
3) D-Glucose 1-phosphate <=> UDP-glucose. UTP + D-Glucose 1-phosphate <=> Diphosphate + UDP-glucose (R00289, EC 2.7.7.9). Catalysed by UTP--glucose-1-phosphate uridylyltransferase: 141295533, ugp2a (141337301).

[GDP-Man biosynthesis, Man => GDP-Man (module M01015, complete in this genome)]
1) D-Mannose => D-Mannose 6-phosphate. ATP + D-Mannose <=> ADP + D-Mannose 6-phosphate (R01326, EC 2.7.1.1). Catalysed by hexokinase: hk1, hkdc1, hk2.
2) D-Mannose 6-phosphate <=> D-Mannose 1-phosphate (R01818, EC 5.4.2.8). Catalysed by phosphomannomutase: 141331389, pmm2 (141336378).
3) D-Mannose 1-phosphate <=> GDP-mannose. GTP + D-Mannose 1-phosphate <=> Diphosphate + GDP-mannose (R00885, EC 2.7.7.13). Catalysed by mannose-1-phosphate guanylyltransferase: gmppb (141305409), 141305410, gmppaa (141340899), gmppab (141347189).

[UDP-Xyl/L-Ara biosynthesis, UDP-Glc => UDP-Xyl => UDP-L-Ala (module M00997, partly present)]
1) UDP-glucose => UDP-glucuronate. UDP-glucose + H2O + 2 NAD+ <=> UDP-glucuronate + 2 NADH + 2 H+ (R00286, EC 1.1.1.22). Catalysed by UDPglucose 6-dehydrogenase: ugdh (141336222).
2) UDP-glucuronate => UDP-D-xylose. UDP-glucuronate <=> UDP-D-xylose + CO2 (R01384, EC 4.1.1.35). Catalysed by UDP-glucuronate decarboxylase: uxs1 (141340478).
3) UDP-D-xylose <=> UDP-L-arabinose. Reaction R01473. No gene is listed for this step.

[Further reactions]
* N-Acetyl-alpha-D-galactosamine 1-phosphate <=> UDP-N-acetyl-D-galactosamine. UTP + N-Acetyl-alpha-D-galactosamine 1-phosphate <=> Diphosphate + UDP-N-acetyl-D-galactosamine (R10183, EC 2.7.7.83). Catalysed by UDP-N-acetylglucosamine/UDP-N-acetylgalactosamine diphosphorylase: uap1l1, uap1.
* N-Acetyl-D-glucosamine => N-Acetyl-D-glucosamine 6-phosphate. ATP + N-Acetyl-D-glucosamine <=> ADP + N-Acetyl-D-glucosamine 6-phosphate (R01201, EC 2.7.1.59). Catalysed by N-acetylglucosamine kinase: nagk (141330989).
* alpha-D-Galactose => alpha-D-Galactose 1-phosphate. ATP + alpha-D-Galactose <=> ADP + alpha-D-Galactose 1-phosphate (R01092, EC 2.7.1.6). Catalysed by galactokinase: 141298099, 141298134.
* UDP-glucose <=> UDP-alpha-D-galactose (R00291, EC 5.1.3.2). Catalysed by UDP-glucose 4-epimerase: gale (141295994).
* L-Fucose 1-phosphate <=> GDP-L-fucose. GTP + L-Fucose 1-phosphate <=> Diphosphate + GDP-L-fucose (R01951, EC 2.7.7.30). Catalysed by fucose-1-phosphate guanylyltransferase: fpgt (141286775).
* D-Glucuronate => D-Glucuronate 1-phosphate. ATP + D-Glucuronate <=> ADP + D-Glucuronate 1-phosphate (R01476, EC 2.7.1.43). Catalysed by glucuronokinase: gkup (141284245).
* D-Glucosamine 6-phosphate => D-Fructose 6-phosphate. D-Glucosamine 6-phosphate + H2O <=> D-Fructose 6-phosphate + Ammonia (R00765, EC 3.5.99.6). Catalysed by glucosamine-6-phosphate deaminase: gnpda2 (141288483).
* UDP-N-acetyl-alpha-D-glucosamine => Chitin. UDP-N-acetyl-alpha-D-glucosamine + Chitin <=> UDP + Chitin (R02335, EC 2.4.1.16). Catalysed by chitin synthase: chs1 (141325571), chs3 (141345322), 141345323.
* Chitin => N-Acetyl-D-glucosamine. Chitin + H2O <=> N-Acetyl-D-glucosamine + Chitin (R01206, EC 3.2.1.14). Catalysed by chitinase: 141291243.
* N-Acetyl-D-glucosamine <=> N-Acetyl-D-mannosamine (R01207, EC 5.1.3.8). Catalysed by N-acylglucosamine 2-epimerase: renbp (141287504).
* N-Acetyl-D-mannosamine => N-Acetyl-D-mannosamine 6-phosphate. ATP + N-Acetyl-D-mannosamine <=> ADP + N-Acetyl-D-mannosamine 6-phosphate (R02705, EC 2.7.1.60). Catalysed by bifunctional UDP-N-acetylglucosamine 2-epimerase / N-acetylmannosamine kinase: gne (141336468).
* N-Acetyl-D-glucosamine 6-phosphate => D-Glucosamine 6-phosphate. N-Acetyl-D-glucosamine 6-phosphate + H2O <=> D-Glucosamine 6-phosphate + Acetate (R02059, EC 3.5.1.25). Catalysed by N-acetylglucosamine-6-phosphate deacetylase: amdhd2 (141296650).
* D-Glucosamine => D-Glucosamine 6-phosphate. ATP + D-Glucosamine <=> ADP + D-Glucosamine 6-phosphate (R01961, EC 2.7.1.1). Catalysed by hexokinase: hk1, hkdc1, hk2.
* Chitin => Chitobiose. Chitin + H2O <=> Chitobiose + Chitin (R02334, EC 3.2.1.14). Catalysed by chitinase: 141291243.
* Chitobiose => N-Acetyl-D-glucosamine. Chitobiose + H2O <=> 2 N-Acetyl-D-glucosamine (R00022, EC 3.2.1.52). Catalysed by hexosaminidase: hexa (141301737), hexb (141334568).
* alpha-D-Glucose 6-phosphate <=> beta-D-Fructose 6-phosphate (R02740, EC 5.3.1.9). Catalysed by glucose-6-phosphate isomerase: gpia (141302156), gpib (141345514).
* alpha-D-Glucose 6-phosphate <=> D-Fructose 6-phosphate (R13199, EC 5.3.1.9). Catalysed by glucose-6-phosphate isomerase: gpia, gpib.
* D-Fructose => D-Fructose 6-phosphate. ATP + D-Fructose <=> ADP + D-Fructose 6-phosphate (R00760, EC 2.7.1.1). Catalysed by hexokinase: hk1, hkdc1, hk2.
* N-Acetyl-D-galactosamine => N-Acetyl-alpha-D-galactosamine 1-phosphate. N-Acetyl-D-galactosamine + ATP <=> N-Acetyl-alpha-D-galactosamine 1-phosphate + ADP (R08967, EC 2.7.1.157). Catalysed by N-acetylgalactosamine kinase: galk2 (141301843).

[Modules complete in this genome]
* UDP-Glc biosynthesis, Glc => UDP-Glc (M00549)
* UDP-GlcNAc biosynthesis, eukaryotes, Fru-6P => UDP-GlcNAc (M00892)
* UDP-GlcNAc biosynthesis, GlcNAc => UDP-GlcNAc (M01003)
* GDP-Man biosynthesis, Man => GDP-Man (M01015)
* GDP-Man biosynthesis, Fru-6P => GDP-Man (M01000)
